Nutrient uptake > metal homeostasis > copper > uptake transport > copper chaperone (CCH)
Daucus carota, MapMan bin assignment (PLAZA 5.0)

Identifier: 25.4.3.2.2
Parent bin: Nutrient uptake > metal homeostasis > copper > uptake transport

Genes assigned to this bin (1):
- DCAR_006348
